Organism: Brassica rapa ssp. Pekinensis
Source: ChinesecabbageCyc enzyme list, placed on PMN pathways by enzyme name (computationally predicted pathway/genome database)
The source copy stores no step order; order and directions below are inferred from shared metabolites.

Steps:
1. H2O + 3-phospho-D-glycerate => D-glycerate + phosphate (EC 3.1.3.38; location: periplasm (sensu Gram-negative Bacteria))
   no enzyme is linked to this step in the database
2. D-glycerate + NAD(P)+ <=> hydroxypyruvate + NAD(P)H + H+ (EC 1.1.1.81)
   enzyme: hydroxypyruvate reductase, encoded by BRAA09G062590.3.5C, BRAA09G062600.3.5C, BRAA06G009200.3.5C, BRAA07G008450.3.5C, BRAA07G026420.3.5C, BRAA07G030250.3.5C, BRAA07G031970.3.5C, BRAA07G034320.3.5C, BRAA07G044210.3.5C, BRAA08G009130.3.5C
3. glycine + hydroxypyruvate <=> glyoxylate + L-serine (EC 2.6.1.45)
   enzyme: serine-glyoxylate aminotransferase, encoded by BRAA09G010290.3.5C, BRAA03G042860.3.5C
4. L-alanine + hydroxypyruvate <=> pyruvate + L-serine (EC 2.6.1.51)
   no enzyme is linked to this step in the database
   follows step 2

Genes (12): BRAA09G062590.3.5C, BRAA09G062600.3.5C, BRAA06G009200.3.5C, BRAA07G008450.3.5C, BRAA07G026420.3.5C, BRAA07G030250.3.5C, BRAA07G031970.3.5C, BRAA07G034320.3.5C, BRAA07G044210.3.5C, BRAA08G009130.3.5C, BRAA09G010290.3.5C, BRAA03G042860.3.5C

Pathway name: L-serine biosynthesis II

Identifier: PWY-8011
Synonyms: glycerate–serine pathway
Pathway class: L-serine Biosynthesis
Linked pathways: 3-phospho-D-glycerate -> glycolysis IV (plant cytosol)
Expected taxonomic range: Viridiplantae
Expected taxonomic range: Viridiplantae
References: PMID 29593770, 10970181, 9177031, 21205613, 23098902, 13385257, 4315933

Summary (from the reference record of this pathway):
General Background L-serine biosynthesis is a major metabolic pathway in many organisms. Its end product, L-serine, is not only used in protein synthesis, but also as a precursor for the biosynthesis of glycine, cysteine, tryptophan, and phospholipids. In addition, it directly or indirectly serves as a source of one-carbon units for the biosynthesis of various compounds. Three different L-serine biosynthetic pathways operate in plants. The best studied pathway occurs in relation to photorespiration, where serine is formed from two molecules of glycine. Another pathway, which operates in plastids and forms 3-phosphooxypyruvate as an intermediate, is described in L-serine biosynthesis I. The third pathway, described here, is initiated in the cytosol and involves a (R)-glycerate intermediate. Sbout This Pathway The glycerate–serine pathway is initiated in the cytosol by the enzyme EC 3.1.3.38, 3-phosphoglycerate phosphatase (PGA phosphatase). This enzyme, which has been described in 1971 [PMID 10970181], has not been studied since and the gene encoding it is not known yet. The enzyme has a broad specificity, but 3-phospho-D-glycerate is its preferred substrate. It is confined to the cytosol and is active at low pH (optimum pH 5.9). Its activity was found high in a C4 plant (sorghum), where serine formation via the photorespiratory pathway is very limited due to a low or absent photorespiration. So far PGA phosphatase has only been reported from plants. The second step of the pathway is catalyzed by isoforms of glycerate dehydrogenase/hydroxypyruvate reductases (HPRs). Three isoforms of hydroxypyruvate reductase have been described in plants - a peroxisomal form (HPR1) [PMID 9177031], a cytosolic form (HPR2) [PMID 3548703, 3281657, 16667010, 2039466, 18952776], and a plastidal form (HPR3) [PMID 16666441, 21205613]. While the cytosolic isoform is the most relevant to this cytosolic pathway, it is not impossible that the pathway occurs under certain conditions also in the peroxisome or plastid [PMID 29593770]. Enzymes catalyzing the last step of the pathway, aminotransferases that form L-serine from hydroxypyruvate, exist in the peroxisome, cytosol and plastid [PMID 21205613]. The reaction can proceed with either L-alanine (EC 2.6.1.51, serine—pyruvate transaminase) or glycine (EC 2.6.1.45, serine—glyoxylate transaminase) as the amino group donor. The Arabidopsis enzyme AGT1, which is classified as EC 2.6.1.14, asparagine—oxo-acid transaminase, can transaminate hydroxypyruvate using L-alanine, L-asparagine, glycine and other amino acids [PMID 23098902]. While the first enzyme of the pathway has so far been described only from plants, the later steps of the pathway, resulting in the production of L-serine from (R)-glycerate, have been described from animals [PMID 13385257] and bacteria [PMID 4315933].
